# Staphylococcus pseudintermedius 081661

Carbohydrate-active enzymes of this genome, by CAZy family (locus or protein name [GenBank protein]).
Taxonomy ID: 283734
Lineage: cellular organisms; Bacteria; Bacillati; Bacillota; Bacilli; Caryophanales; Staphylococcaceae; Staphylococcus; Staphylococcus intermedius group
Glycoside Hydrolases (GH) in 17 proteins; GlycosylTransferases (GT) in 19 proteins; Carbohydrate Esterases (CE) in 2 proteins; Carbohydrate-Binding Modules (CBM) in 4 proteins

GH1
  A9I65_03100 [ANQ87712.1]
  A9I65_00385 [ANQ89450.1]
GH2
  A9I65_01245 [ANQ87369.1]
GH4
  A9I65_12530 [ANQ89353.1]
GH13
  A9I65_12305 [ANQ89313.1]
  A9I65_00555 [ANQ89453.1]
GH20
  A9I65_00770 [ANQ87283.1]
GH32
  A9I65_03910 [ANQ87849.1]
GH33
  A9I65_09180 [ANQ89509.1]
GH35
  A9I65_00665 [ANQ87264.1]
GH73
  A9I65_01505 [ANQ87418.1]
  A9I65_04975 [ANQ88013.1]
  A9I65_08870 [ANQ88711.1]
  A9I65_09675 [ANQ88857.1]
GH101
  A9I65_00640 [ANQ87259.1]
GHnc
  A9I65_06335 [ANQ88262.1]
  A9I65_01720 [ANQ87459.1]
GT2
  A9I65_01560 [ANQ87428.1]
  A9I65_08835 [ANQ88706.1]
  A9I65_10770 [ANQ89058.1]
  A9I65_10700 [ANQ89044.1]
GT4
  A9I65_06805 [ANQ88345.1]
  A9I65_02265 [ANQ87558.1]
  A9I65_00990 [ANQ87325.1]
  A9I65_08820 [ANQ88703.1]
  A9I65_08805 [ANQ88700.1]
GT8
  A9I65_00995 [ANQ87326.1]
GT26
  A9I65_11125 [ANQ89122.1]
GT28
  A9I65_06965 [ANQ88371.1]
  A9I65_09135 [ANQ88757.1]
GT51
  A9I65_05180 [ANQ88050.1]
  A9I65_04310 [ANQ87925.1]
  A9I65_06845 [ANQ88351.1]
GT119
  A9I65_03690 [ANQ87814.1]
  A9I65_08455 [ANQ88635.1]
GTnc
  A9I65_10810 [ANQ89064.1]
CE4
  A9I65_00780 [ANQ87285.1]
CE9
  A9I65_00690 [ANQ87268.1]
CBM50
  A9I65_00375 [ANQ87215.1]
  A9I65_06705 [ANQ88326.1]
CBM50+CBM50
  A9I65_10975 [ANQ89096.1]
CBM50+CBM50+CBM50
  A9I65_12415 [ANQ89332.1]